Nitrate reduction (assimilation) in Murinocardiopsis flavida

Class: Nitrogen metabolism. Proteins placed by automatic annotation (unreviewed entries).

Member: assimilatory sulfite reductase (ferredoxin) (EC 1.8.7.1). Genes: CLV63_10453 (A0A2P8DNQ4)
  hydrogen sulfide + 6 oxidized [2Fe-2S]-[ferredoxin] + 3 H2O = sulfite + 6 reduced [2Fe-2S]-[ferredoxin] + 7 H(+) [RHEA:23132]
